Thiamine diphosphate biosynthesis in Pseudoxanthomonas dokdonensis

Class: Cofactor biosynthesis. Proteins placed by automatic annotation (unreviewed entries).

Sub-pathway: thiamine phosphate from 4-amino-2-methyl-5-diphosphomethylpyrimidine and 4-methyl-5-(2-phosphoethyl)-thiazole
Step 1 of 1: thiamine phosphate synthase (EC 2.5.1.3). Genes: thiE (ABB29_07150, A0A0R0CJA4)
  2-[(2R,5Z)-2-carboxy-4-methylthiazol-5(2H)-ylidene]ethyl phosphate + 4-amino-2-methyl-5-(diphosphooxymethyl)pyrimidine + 2 H(+) = thiamine phosphate + CO2 + diphosphate [RHEA:47844]
  4-methyl-5-(2-phosphooxyethyl)-thiazole + 4-amino-2-methyl-5-(diphosphooxymethyl)pyrimidine + H(+) = thiamine phosphate + diphosphate [RHEA:22328]
  2-(2-carboxy-4-methylthiazol-5-yl)ethyl phosphate + 4-amino-2-methyl-5-(diphosphooxymethyl)pyrimidine + 2 H(+) = thiamine phosphate + CO2 + diphosphate [RHEA:47848]

Sub-pathway: thiamine diphosphate from thiamine phosphate
Step 1 of 1: thiamine-phosphate kinase (EC 2.7.4.16). Genes: thiL (ABB29_09445, A0A0R0CVB6)
  thiamine phosphate + ATP = thiamine diphosphate + ADP [RHEA:15913]

Not placed at a step:
Member: phosphomethylpyrimidine synthase (EC 4.1.99.17). Genes: thiC (ABB29_12410, A0A0R0CFS5)
  5-amino-1-(5-phospho-beta-D-ribosyl)imidazole + S-adenosyl-L-methionine = 4-amino-2-methyl-5-(phosphooxymethyl)pyrimidine + CO + 5'-deoxyadenosine + formate + L-methionine + 3 H(+) [RHEA:24840]
Member: thiazole synthase (EC 2.8.1.10). Genes: thiG (ABB29_07690, A0A0R0CUF5)
  [ThiS sulfur-carrier protein]-C-terminal-Gly-aminoethanethioate + 2-iminoacetate + 1-deoxy-D-xylulose 5-phosphate = [ThiS sulfur-carrier protein]-C-terminal Gly-Gly + 2-[(2R,5Z)-2-carboxy-4-methylthiazol-5(2H)-ylidene]ethyl phosphate + 2 H2O + H(+) [RHEA:26297]
Other members. Genes: ABB29_10795 (A0A0R0CGQ0)
